A KEGG organism pathway
Organism: Methanobacterium formicicum BRM9 (Prokaryotes > Archaea > Methanobacteriota > Methanobacterium)
Projected from a reference pathway through KEGG orthologs, so not all of it need apply to this organism.

[Reaction sequence 1]
(1) D-Fructose 6-phosphate <=> D-arabino-Hex-3-ulose 6-phosphate. D-arabino-Hex-3-ulose 6-phosphate <=> D-Fructose 6-phosphate (R05339, EC 5.3.1.27). Catalysed by 6-phospho-3-hexuloisomerase: hxlB2 (BRM9_0593), hxlB1 (BRM9_0164).
(2) D-arabino-Hex-3-ulose 6-phosphate <=> D-Ribulose 5-phosphate. D-Ribulose 5-phosphate + Formaldehyde <=> D-arabino-Hex-3-ulose 6-phosphate (R05338, EC 4.1.2.43). Catalysed by 3-hexulose-6-phosphate synthase: BRM9_1874; bifunctional enzyme Fae/Hps: BRM9_0060.
(3) D-Ribulose 5-phosphate <=> D-Ribose 5-phosphate. D-Ribose 5-phosphate <=> D-Ribulose 5-phosphate (R01056, EC 5.3.1.6). Catalysed by ribose 5-phosphate isomerase A: rpiA (BRM9_1062).

[Further reactions]
D-Fructose 1,6-bisphosphate <=> D-Glyceraldehyde 3-phosphate. D-Fructose 1,6-bisphosphate <=> Glycerone phosphate + D-Glyceraldehyde 3-phosphate (R01068, EC 4.1.2.13). Catalysed by fructose 1,6-bisphosphate aldolase/phosphatase: fbp (BRM9_0638); fructose-bisphosphate aldolase / 2-amino-3,7-dideoxy-D-threo-hept-6-ulosonate synthase: BRM9_1272.
D-Ribose 5-phosphate <=> 5-Phospho-alpha-D-ribose 1-diphosphate. ATP + D-Ribose 5-phosphate <=> AMP + 5-Phospho-alpha-D-ribose 1-diphosphate (R01049, EC 2.7.6.1). Catalysed by ribose-phosphate pyrophosphokinase: prs (BRM9_1762).
D-Fructose 1,6-bisphosphate => D-Fructose 6-phosphate. D-Fructose 1,6-bisphosphate + H2O <=> D-Fructose 6-phosphate + Orthophosphate (R00762, EC 3.1.3.11). Catalysed by fructose 1,6-bisphosphate aldolase/phosphatase: fbp.
alpha-D-Ribose 1-phosphate <=> D-Ribose 5-phosphate (R01057, EC 5.4.2.2). Catalysed by phosphomannomutase / phosphoglucomutase: glmM2 (BRM9_2132).
2-Deoxy-D-ribose 5-phosphate <=> D-Glyceraldehyde 3-phosphate. 2-Deoxy-D-ribose 5-phosphate <=> D-Glyceraldehyde 3-phosphate + Acetaldehyde (R01066, EC 4.1.2.4). Catalysed by deoxyribose-phosphate aldolase: deoC (BRM9_1486).

The pathway described above: Pentose phosphate pathway - Methanobacterium formicicum BRM9
KEGG pathway mfc00030
Class: Metabolism > Carbohydrate metabolism

[Modules complete in this genome]
PRPP biosynthesis, ribose-5P => PRPP (M00005)
Pentose phosphate pathway, archaea, fructose-6P => ribose-5P (M00580)
